Organism: Petunia axillaris
Source: MapMan bin assignment (PLAZA 5.0)

Genes assigned to this bin (3):
- Peaxi162Scf00251g00411
- Peaxi162Scf00922g00002
- Peaxi162Scf00251g00048

MapMan bin: Phytohormone action > abscisic acid > perception and signalling > signal transducer (AIP2)
Identifier: 11.1.2.2
Parent bin: Phytohormone action > abscisic acid > perception and signalling
